Arginine and proline metabolism in Vibrio pacinii DSM 19139
Subsystem of EMBL GEMs Vibrio pacinii DSM 19139, a genome-scale metabolic model of Vibrio pacinii DSM 19139. It holds 30 reactions and 31 genes.
The model file names no subsystems; reactions are grouped by the subsystem or pathway that their identifiers have in BiGG, VMH, KEGG or MetaCyc, so a group may be only a fragment of its pathway.

- 4-Aminobutanoate + 2-Oxoglutarate → L-Glutamate + Succinic semialdehyde in the cytosol. 4-aminobutyrate transaminase (EC 2.6.1.19), encoded by WP_038172798.1.
- Acetyl-CoA + L-Glutamate → N-Acetyl-L-glutamate + CoA + H+ in the cytosol. N-acetylglutamate synthase (EC 2.3.1.1), encoded by WP_038174190.1 or WP_038174924.1.
- N-Acetyl-L-glutamate + ATP → N-Acetyl-L-glutamyl 5-phosphate + ADP in the cytosol. Acetylglutamate kinase (EC 2.7.2.8), encoded by WP_038175930.1.
- N-Acetyl-L-glutamate 5-semialdehyde + NADP+ + Phosphate ⇌ N-Acetyl-L-glutamyl 5-phosphate + H+ + NADPH in the cytosol. N-acetyl-g-glutamyl-phosphate reductase (EC 1.2.1.38), encoded by WP_038175931.1.
- N2-Acetyl-L-ornithine + 2-Oxoglutarate ⇌ N-Acetyl-L-glutamate 5-semialdehyde + L-Glutamate in the cytosol. Acetylornithine transaminase (EC 2.6.1.11), encoded by WP_038175139.1.
- N-Acetyl-L-glutamate 5-semialdehyde + H2O → Acetate + L-Glutamate 5-semialdehyde in the cytosol. N-acetylornithine deacetylase, encoded by WP_038175932.1.
- L-Glutamate 5-semialdehyde → 1-Pyrroline-5-carboxylate + H+ + H2O in the cytosol. L-glutamate 5-semialdehyde dehydratase (spontaneous), spontaneous (no gene).
- 1-Pyrroline-5-carboxylate + 2 H2O + NAD+ → L-Glutamate + H+ + NADH in the cytosol. 1-pyrroline-5-carboxylate dehydrogenase (EC 1.5.1.12), encoded by WP_038177447.1.
- ATP + L-Glutamate → ADP + L-Glutamate 5-phosphate in the cytosol. Glutamate 5-kinase (EC 2.7.2.11), encoded by WP_038174038.1.
- L-Glutamate 5-phosphate + H+ + NADPH → L-Glutamate 5-semialdehyde + NADP+ + Phosphate in the cytosol. Glutamate-5-semialdehyde dehydrogenase (EC 1.2.1.41), encoded by WP_038174037.1.
- 1-Pyrroline-5-carboxylate + 2 H+ + NADPH → NADP+ + L-Proline in the cytosol. Pyrroline-5-carboxylate reductase (EC 1.5.1.2), encoded by WP_038173644.1.
- FAD + L-Proline → 1-Pyrroline-5-carboxylate + FADH2 + H+ in the cytosol. Proline dehydrogenase (EC 1.5.99.8), encoded by WP_038177447.1.
- H2O + NAD+ + Succinic semialdehyde → 2 H+ + NADH + Succinate in the cytosol. Succinate-semialdehyde dehydrogenase (NAD) (EC 1.2.1.24), encoded by WP_038172800.1.
- H2O + NADP+ + Succinic semialdehyde → 2 H+ + NADPH + Succinate in the cytosol. Succinate-semialdehyde dehydrogenase (NADP) (EC 1.2.1.79), encoded by WP_038172800.1 or WP_038173167.1.
- N2-Acetyl-L-ornithine + H2O → Acetate + Ornithine in the cytosol. Acetylornithine deacetylase (EC 3.5.1.16), encoded by WP_038175932.1.
- Carbamoyl phosphate + Ornithine ⇌ L-Citrulline + H+ + Phosphate in the cytosol. Ornithine carbamoyltransferase (EC 2.1.3.3), encoded by WP_038175113.1 or WP_038175332.1.
- L-Aspartate + ATP + L-Citrulline → AMP + N(omega)-(L-Arginino)succinate + H+ + Diphosphate in the cytosol. Argininosuccinate synthase (EC 6.3.4.5), encoded by WP_038173588.1 or WP_038175928.1 or WP_038175929.1.
- N(omega)-(L-Arginino)succinate ⇌ L-Arginine + Fumarate in the cytosol. Argininosuccinate lyase (EC 4.3.2.1), encoded by WP_038175928.1.
- L-Arginine + H+ → Agmatine + CO2 in the cytosol. Arginine decarboxylase (EC 4.1.1.19), encoded by WP_038173306.1 or WP_038176675.1.
- Agmatine + H2O → Putrescine + Urea in the cytosol. Agmatinase (EC 3.5.3.11), encoded by WP_038173308.1.
- 2-Oxoglutarate + Putrescine → 4-Aminobutanal + L-Glutamate in the cytosol. Putrescine Transaminase (EC 2.6.1.82), no gene assigned.
- L-Arginine + Succinyl-CoA → CoA + H+ + N2-Succinyl-L-arginine in the cytosol. Arginine succinyltransferase (EC 2.3.1.109), encoded by WP_038175141.1.
- 2 H+ + 2 H2O + N2-Succinyl-L-arginine → CO2 + 2 Ammonium + N2-Succinyl-L-ornithine in the cytosol. Succinylarginine dihydrolase (EC 3.5.3.23), no gene assigned.
- 2-Oxoglutarate + N2-Succinyl-L-ornithine → L-Glutamate + N2-Succinyl-L-glutamate 5-semialdehyde in the cytosol. Succinylornithine transaminase (EC 2.6.1.81), encoded by WP_038175139.1.
- H2O + NAD+ + N2-Succinyl-L-glutamate 5-semialdehyde → 2 H+ + NADH + N2-Succinyl-L-glutamate in the cytosol. Succinylglutamic semialdehyde dehydrogenase (EC 1.2.1.71), encoded by WP_038175142.1.
- H2O + N2-Succinyl-L-glutamate → L-Glutamate + Succinate in the cytosol. Succinylglutamate desuccinylase (EC 3.5.1.96), encoded by WP_038174343.1.
- Ornithine → Ammonium + L-Proline in the cytosol. Ornithine cyclodeaminase (EC 4.3.1.12), encoded by WP_038173161.1.
- H2O + L-Prolinylglycine → Glycine + L-Proline in the cytosol. Aminopeptidase (pro-gly), encoded by WP_038174043.1 or WP_038174767.1 or WP_038175033.1 or WP_038175343.1.
- L-Arginine + H+ → Agmatine + CO2 in the periplasm. Arginine decarboxylase (EC 4.1.1.19), encoded by WP_038173306.1.
- 2 ATP + L-Glutamine + H2O + Bicarbonate → 2 ADP + Carbamoyl phosphate + L-Glutamate + 2 H+ + Phosphate in the cytosol. Carbamoyl-phosphate synthase (glutamine-hydrolysing) (EC 6.3.5.5), encoded by WP_038174109.1 or WP_038174110.1 or (WP_038174109.1 and WP_038174110.1).